S-adenosylmethioninamine biosynthesis in Thermococcus thioreducens

Class: Amine and polyamine biosynthesis. Proteins placed by automatic annotation (unreviewed entries).

Sub-pathway: S-adenosylmethioninamine from S-adenosyl-L-methionine
Step 1 of 1: adenosylmethionine decarboxylase (EC 4.1.1.50). Genes: speH (A3L14_00675, A0A0Q2M1H8)
  S-adenosyl-L-methionine + H(+) = S-adenosyl 3-(methylsulfanyl)propylamine + CO2 [RHEA:15981]
